N-acetylmuramate degradation in Nitritalea halalkaliphila LW7

Class: Amino-sugar metabolism. Proteins placed by automatic annotation (unreviewed entries).

Member: N-acetylmuramic acid 6-phosphate etherase (EC 4.2.1.126). Genes: murQ (A3SI_05467, I5C7T8)
  N-acetyl-D-muramate 6-phosphate + H2O = N-acetyl-D-glucosamine 6-phosphate + (R)-lactate [RHEA:26410]
